# One carbon pool by folate - Enterobacter bugandensis
KEGG pathway ebg00670
Organism: Enterobacter bugandensis (Prokaryotes > Bacteria > Enterobacteria > Enterobacter)
Derived from the reference map by orthology, which does not show that the pathway is active here.
Class: Metabolism > Metabolism of cofactors and vitamins

Betaine biosynthesis, choline => betaine (module M00555, complete in this genome):
1. Choline => Betaine aldehyde. Choline + Acceptor <=> Betaine aldehyde + Reduced acceptor (R01025, EC 1.1.99.1). Catalysed by choline dehydrogenase: betA (FAI37_00820).
2. Betaine aldehyde => Betaine. Betaine aldehyde + NAD+ + H2O <=> Betaine + NADH + 2 H+ (R02565, EC 1.2.1.8). Catalysed by betaine-aldehyde dehydrogenase: betB (FAI37_00815). Alternatively: Betaine aldehyde + NADP+ + H2O <=> Betaine + NADPH + 2 H+ (R02566, EC 1.2.1.8). Catalysed by betaine-aldehyde dehydrogenase: betB.

Cysteine biosynthesis, homocysteine + serine => cysteine (module M00338, complete in this genome):
1. L-Serine + L-Homocysteine => L-Cystathionine. L-Serine + L-Homocysteine <=> L-Cystathionine + H2O (R01290, EC 4.2.1.22). Catalysed by cystathionine beta-synthase: FAI37_19835.
2. L-Cystathionine => L-Cysteine. L-Cystathionine + H2O <=> L-Cysteine + Ammonia + 2-Oxobutanoate (R01001, EC 4.4.1.1). Catalysed by cystathionine gamma-lyase: FAI37_19840.

C1-unit interconversion, prokaryotes (module M00140, partly present):
1. Tetrahydrofolate <=> 5,10-Methylenetetrahydrofolate. 5,10-Methylenetetrahydrofolate + Glycine + H2O <=> Tetrahydrofolate + L-Serine (R00945, EC 2.1.2.1). Catalysed by glycine hydroxymethyltransferase: FAI37_12460.
2. 5,10-Methylenetetrahydrofolate <=> 5,10-Methenyltetrahydrofolate. 5,10-Methylenetetrahydrofolate + NADP+ <=> 5,10-Methenyltetrahydrofolate + NADPH (R01220, EC 1.5.1.5). Catalysed by methylenetetrahydrofolate dehydrogenase (NADP+) / methenyltetrahydrofolate cyclohydrolase: folD (FAI37_01130).
3. 5,10-Methenyltetrahydrofolate <=> 10-Formyltetrahydrofolate. 5,10-Methenyltetrahydrofolate + H2O <=> 10-Formyltetrahydrofolate + H+ (R01655, EC 3.5.4.9). Catalysed by methylenetetrahydrofolate dehydrogenase (NADP+) / methenyltetrahydrofolate cyclohydrolase: folD.
4. 10-Formyltetrahydrofolate <=> Tetrahydrofolate. Reaction R00943. No gene is listed for this step.

Further reactions:
  L-Methionine => S-Adenosyl-L-methionine. Orthophosphate + Diphosphate + S-Adenosyl-L-methionine <=> ATP + L-Methionine + H2O (R00177, EC 2.5.1.6). Catalysed by S-adenosylmethionine synthetase: metK (FAI37_10620).
  5-Methyltetrahydrofolate <=> Tetrahydrofolate. 5-Methyltetrahydrofolate + L-Homocysteine <=> Tetrahydrofolate + L-Methionine (R00946, EC 2.1.1.13). Catalysed by 5-methyltetrahydrofolate--homocysteine methyltransferase: metH (FAI37_05390).
  Tetrahydrofolate <=> 5,10-Methylenetetrahydrofolate. [Protein]-S8-aminomethyldihydrolipoyllysine + Tetrahydrofolate <=> Dihydrolipoylprotein + 5,10-Methylenetetrahydrofolate + Ammonia (R04125, EC 2.1.2.10). Catalysed by glycine cleavage system T protein (aminomethyltransferase): gcvT (FAI37_10825).
  5,10-Methylenetetrahydrofolate <=> Dihydrofolate. dUMP + 5,10-Methylenetetrahydrofolate <=> Dihydrofolate + dTMP (R02101, EC 2.1.1.45). Catalysed by thymidylate synthase: thyA (FAI37_11080).
  Dihydrofolate <=> Tetrahydrofolate. Tetrahydrofolate + NAD+ <=> Dihydrofolate + NADH + H+ (R00936, EC 1.5.1.3). Catalysed by dihydrofolate reductase: folA (FAI37_03180); dihydromonapterin reductase / dihydrofolate reductase: folM (FAI37_19425).
  Dihydrofolate <=> Tetrahydrofolate. Tetrahydrofolate + NADP+ <=> Dihydrofolate + NADPH + H+ (R00939, EC 1.5.1.3). Catalysed by dihydrofolate reductase: folA; dihydromonapterin reductase / dihydrofolate reductase: folM.
  5,10-Methylenetetrahydrofolate => 5-Methyltetrahydrofolate. 5-Methyltetrahydrofolate + NAD+ <=> 5,10-Methylenetetrahydrofolate + NADH + H+ (R07168, EC 1.5.1.54). Catalysed by methylenetetrahydrofolate reductase (NADH): metF (FAI37_07355).
  5,10-Methenyltetrahydrofolate => Folinic acid. Folinic acid <=> 5,10-Methenyltetrahydrofolate + H2O (R02300, EC 2.1.2.10). Catalysed by glycine cleavage system T protein (aminomethyltransferase): gcvT.
  Folinic acid => 5,10-Methenyltetrahydrofolate. ATP + Folinic acid + H+ <=> ADP + Orthophosphate + 5,10-Methenyltetrahydrofolate (R02301, EC 6.3.3.2). Catalysed by 5-formyltetrahydrofolate cyclo-ligase: FAI37_10790.
  5,10-Methenyltetrahydrofolate => Tetrahydrofolate. 5'-Phosphoribosylglycinamide + 5,10-Methenyltetrahydrofolate + H2O <=> 5'-Phosphoribosyl-N-formylglycinamide + Tetrahydrofolate (R04326, EC 2.1.2.2). Catalysed by phosphoribosylglycinamide formyltransferase 1: purN (FAI37_12775).
  10-Formyltetrahydrofolate => Tetrahydrofolate. 10-Formyltetrahydrofolate + H2O <=> Formate + Tetrahydrofolate (R00944, EC 3.5.1.10). Catalysed by formyltetrahydrofolate deformylase: purU (FAI37_16460).
  10-Formyltetrahydrofolate <=> Tetrahydrofolate. 10-Formyltetrahydrofolate + 5'-Phosphoribosylglycinamide <=> Tetrahydrofolate + 5'-Phosphoribosyl-N-formylglycinamide (R04325, EC 2.1.2.2). Catalysed by phosphoribosylglycinamide formyltransferase 1: purN.
  10-Formyltetrahydrofolate <=> Tetrahydrofolate. 10-Formyltetrahydrofolate + 1-(5'-Phosphoribosyl)-5-amino-4-imidazolecarboxamide <=> Tetrahydrofolate + 1-(5'-Phosphoribosyl)-5-formamido-4-imidazolecarboxamide (R04560, EC 2.1.2.3). Catalysed by phosphoribosylaminoimidazolecarboxamide formyltransferase / IMP cyclohydrolase: purH (FAI37_05440).
  L-Homocysteine => L-Methionine. S-Methyl-L-methionine + L-Homocysteine <=> 2 L-Methionine (R11063, EC 2.1.1.10). Catalysed by homocysteine S-methyltransferase: mmuM (FAI37_01925).
  Folate => Tetrahydrofolate. Tetrahydrofolate + 2 NAD+ <=> Folate + 2 NADH + 2 H+ (R00937, EC 1.5.1.3). Catalysed by dihydrofolate reductase: folA.
  Folate => Tetrahydrofolate. Tetrahydrofolate + 2 NADP+ <=> Folate + 2 NADPH + 2 H+ (R00940, EC 1.5.1.3). Catalysed by dihydrofolate reductase: folA.
  Folate <=> Dihydrofolate. Dihydrofolate + NAD+ <=> Folate + NADH + H+ (R02235, EC 1.5.1.3). Catalysed by dihydrofolate reductase: folA.
  Folate <=> Dihydrofolate. Dihydrofolate + NADP+ <=> Folate + NADPH + H+ (R02236, EC 1.5.1.3). Catalysed by dihydrofolate reductase: folA.

Other genes on the map:
  gcvP (FAI37_10835): aminomethyl-transferring glycine dehydrogenase [K00281; EC 1.4.4.2]
  lpdA (FAI37_02840): dihydrolipoyl dehydrogenase [K00382; EC 1.8.1.4]
  gcvH (FAI37_10830): glycine cleavage system protein GcvH [K02437]

Modules complete in this genome:
  Tetrahydrofolate biosynthesis, GTP => THF (M00126)
  Cysteine biosynthesis, homocysteine + serine => cysteine (M00338)
  Betaine biosynthesis, choline => betaine (M00555)
  Glycine cleavage system (M00621)
